Organism: Oryza alta
Source: MapMan bin assignment (PLAZA 5.0)

Genes assigned to this bin (4):
GWHGAZTO022063, GWHGAZTO000438, GWHGAZTO008913, GWHGAZTO061261

MapMan bin: Protein biosynthesis > ribosome biogenesis > large ribosomal subunit (LSU) > LSU proteome > component RPL21
Identifier: 17.1.2.1.21
Parent bin: Protein biosynthesis > ribosome biogenesis > large ribosomal subunit (LSU) > LSU proteome
